# Protein biosynthesis > organelle machinery > mitochondrial ribosome > large ribosomal subunit proteome > component mtRPL14

Organism: Secale cereale
Source: MapMan bin assignment (PLAZA 5.0)

Genes assigned to this bin (2):
- GWHGASIY007688
- GWHGASIY024254

Identifier: 17.7.1.1.13
Parent bin: Protein biosynthesis > organelle machinery > mitochondrial ribosome > large ribosomal subunit proteome
